Organism: Rattus norvegicus (translated from human by orthology)
Evidence: text mining, prediction, high-throughput screens or automatic expansion of pathway diagrams; not curated as such by hand

Text-mined or predicted regulation:
- A6JNM5 induces transcription of [this gene product] [ExTRI; PMID 19718656]
- A6KF20 induces transcription of [this gene product] [GEREDB; PMID 16647036]
- Nfe2l2 (Nuclear factor erythroid 2-related factor 2) induces transcription of [this gene product] [GEREDB; PMID 20216230]
- Nr4a3 (Nuclear receptor subfamily 4 group A member 3) induces transcription of [this gene product] [ExTRI, GEREDB; PMID 17391532]
- Transcription factors without a cited paper, each regulates transcription of [this gene product]: A0A0G2JSI8 [RegNetwork, TRED, DoRothEA confidence D]; Egr1, Epas1, Esr1, Foxa1, Tfap2c [PAZAR, DoRothEA confidence D]; Hnf4a [ARACNe-GTEx, PAZAR, DoRothEA confidence D]; Nr1h2 [ReMap, DoRothEA confidence D]

Target: A0A0G2K8X5
Identifier: A0A0G2K8X5